A KEGG organism pathway
Organism: Pseudomonas palleroniana (Prokaryotes > Bacteria > other Gammaproteobacteria > Pseudomonas)
Projected from a reference pathway through KEGG orthologs, so not all of it need apply to this organism.

Reaction sequence 1:
Step 1: Hydroxyproline <=> cis-4-Hydroxy-D-proline (R03296, EC 5.1.1.8). Catalysed by 4-hydroxyproline epimerase: LDL65_26185.
Step 2: cis-4-Hydroxy-D-proline => 1-Pyrroline-4-hydroxy-2-carboxylate. cis-4-Hydroxy-D-proline + Acceptor <=> 1-Pyrroline-4-hydroxy-2-carboxylate + Reduced acceptor (R11428, EC 1.5.99.-). Catalysed by D-hydroxyproline dehydrogenase: LDL65_26200.
Step 3: 1-Pyrroline-4-hydroxy-2-carboxylate => 2,5-Dioxopentanoate. 1-Pyrroline-4-hydroxy-2-carboxylate + H2O <=> 2,5-Dioxopentanoate + Ammonia (R02280, EC 3.5.4.22). Catalysed by 1-pyrroline-4-hydroxy-2-carboxylate deaminase: LDL65_26190.
Step 4: 2,5-Dioxopentanoate => 2-Oxoglutarate. 2,5-Dioxopentanoate + NADP+ + H2O <=> 2-Oxoglutarate + NADPH + H+ (R00264, EC 1.2.1.26). Catalysed by 2,5-dioxopentanoate dehydrogenase: LDL65_21600, LDL65_26195.

Further reactions:
  D-Arginine => 5-Guanidino-2-oxopentanoate. D-Arginine + Acceptor + H2O <=> 5-Guanidino-2-oxopentanoate + Ammonia + Reduced acceptor (R11018, EC 1.4.99.6). Catalysed by D-arginine dehydrogenase: LDL65_03650, LDL65_21665.
  L-Arginine <=> D-Arginine (R00567, EC 5.1.1.10). Catalysed by amino-acid racemase: LDL65_25840; amino-acid racemase: alr (LDL65_25100).
  L-Alanine <=> D-Alanine (R00401, EC 5.1.1.1). Catalysed by alanine racemase: alr (LDL65_10295).
  D-Alanine => D-Alanyl-D-alanine. ATP + 2 D-Alanine <=> ADP + Orthophosphate + D-Alanyl-D-alanine (R01150, EC 6.3.2.4). Catalysed by D-alanine-D-alanine ligase: ddlA (LDL65_14795), LDL65_16040.
  L-Glutamine <=> D-Glutamine (R00579, EC 5.1.1.10). Catalysed by amino-acid racemase: LDL65_25840; amino-acid racemase: alr.
  D-Glutamine => D-Glutamate. D-Glutamine + H2O <=> D-Glutamate + Ammonia (R01579, EC 3.5.1.2, 3.5.1.38). Catalysed by glutaminase: glsB (LDL65_22550); glutamin-(asparagin-)ase: LDL65_01140.
  D-Glutamate => UDP-N-acetylmuramoyl-L-alanyl-D-glutamate. ATP + UDP-N-acetylmuramoyl-L-alanine + D-Glutamate <=> ADP + Orthophosphate + UDP-N-acetylmuramoyl-L-alanyl-D-glutamate (R02783, EC 6.3.2.9). Catalysed by UDP-N-acetylmuramoylalanine--D-glutamate ligase: murD (LDL65_16020).
  L-Glutamate <=> D-Glutamate (R00260, EC 5.1.1.3). Catalysed by glutamate racemase: murI (LDL65_15010).
  L-Serine <=> D-Serine (R00589, EC 5.1.1.10). Catalysed by amino-acid racemase: LDL65_25840; amino-acid racemase: alr.
  L-Ornithine <=> D-Ornithine (R00672, EC 5.1.1.10). Catalysed by amino-acid racemase: LDL65_25840; amino-acid racemase: alr.
  D-Phenylalanine => Phenylpyruvate. D-Phenylalanine + H2O + Quinone <=> Phenylpyruvate + Ammonia + Hydroquinone (R01374, EC 1.4.5.1). Catalysed by D-amino-acid dehydrogenase: LDL65_09150, dadA (LDL65_10305).
  L-Cysteine <=> D-Cysteine (R00903, EC 5.1.1.10). Catalysed by amino-acid racemase: LDL65_25840; amino-acid racemase: alr.
  D-Cysteine => Pyruvate. D-Cysteine + H2O <=> Hydrogen sulfide + Ammonia + Pyruvate (R01874, EC 4.4.1.15). Catalysed by D-cysteine desulfhydrase: LDL65_12485.
  LL-2,6-Diaminoheptanedioate <=> meso-2,6-Diaminoheptanedioate (R02735, EC 5.1.1.7). Catalysed by diaminopimelate epimerase: dapF (LDL65_10180), LDL65_20905, dapF (LDL65_27605).
  meso-2,6-Diaminoheptanedioate => L-Lysine. meso-2,6-Diaminoheptanedioate <=> L-Lysine + CO2 (R00451, EC 4.1.1.20). Catalysed by diaminopimelate decarboxylase: lysA (LDL65_10175).
  L-Lysine <=> D-Lysine (R00460, EC 5.1.1.10). Catalysed by amino-acid racemase: LDL65_25840; amino-acid racemase: alr.

The pathway described above: D-Amino acid metabolism - Pseudomonas palleroniana
KEGG pathway ppae00470
Class: Metabolism > Metabolism of other amino acids

Modules complete in this genome:
  Hydroxyproline degradation, trans-4-hydroxy-L-proline => 2-oxoglutarate (M00948)
